One subsystem of AGORA2 Enterococcus gallinarum ERR2221347, a genome-scale metabolic model of Enterococcus gallinarum ERR2221347, version 2.01: 150 reactions and 23 genes (part 1 of 2).

- 14-methyl-hexa-decanoyl-ACP + CoA ⇌ acyl carrier protein + fa12coa,Anteiso-C17:0 CoA Anteisoheptadecanoyl-CoA in the cytosol. 14-methyl-hexa-decanoyl-ACP[acyl-carrier-protein] transferase (EC 2.3.1.180), encoded by ERR2221347.contigs.RAST.CDS.2706. MetaNetX MNXR53361.
- 2-methylbutanoyl-CoA(4-) + acyl carrier protein ⇌ 2-methylbutanoyl-ACP,2-methylbutyryl-ACP + CoA in the cytosol. 2-methylbutanoyl-CoA[acyl-carrier-protein] transferase (EC 2.3.1.180), encoded by ERR2221347.contigs.RAST.CDS.2706. MetaNetX MNXR53357.
- 12-methyl-tetra-decanoyl-ACP + CoA ⇌ acyl carrier protein + fa4coa,Anteiso-C15:0 CoA Anteisopentadecanoyl-CoA in the cytosol. 12-methyl-tetra-decanoyl-ACP[acyl-carrier-protein] transferase (EC 2.3.1.180), encoded by ERR2221347.contigs.RAST.CDS.2706. MetaNetX MNXR53360.
- acyl carrier protein + isobutyryl-CoA(4-) ⇌ 2-methylpropionyl-ACP,isobutyryl-ACP + CoA in the cytosol. 2-methylpropionyl-CoA[acyl-carrier-protein] transferase (EC 2.3.1.180), encoded by ERR2221347.contigs.RAST.CDS.2706. MetaNetX MNXR53359.
- 14-methyl-pentadecanoyl-ACP + CoA ⇌ acyl carrier protein + fa6coa,Iso-C16:0 CoA Isohexadecanoyl-CoA in the cytosol. 14-methyl-pentadecanoyl-ACP[acyl-carrier-protein] transferase (EC 2.3.1.180), encoded by ERR2221347.contigs.RAST.CDS.2706. MetaNetX MNXR53365.
- 15-methyl-hexa-decanoyl-ACP + CoA ⇌ acyl carrier protein + fa11coa, Iso-C17:0 CoA Isoheptadecanoyl-CoA in the cytosol. 15-methyl-hexa-decanoyl-ACP[acyl-carrier-protein] transferase (EC 2.3.1.180), encoded by ERR2221347.contigs.RAST.CDS.2706. MetaNetX MNXR53363.
- 13-methyl-tetra-decanoyl-ACP + CoA ⇌ acyl carrier protein + fa3coa,Iso-C15:0 CoA Isopentadecanoyl-CoA in the cytosol. 13-methyl-tetra-decanoyl-ACP[acyl-carrier-protein] transferase (EC 2.3.1.180), encoded by ERR2221347.contigs.RAST.CDS.2706. MetaNetX MNXR53362.
- 12-methyl-tridecanoyl-ACP + CoA ⇌ acyl carrier protein + fa1coa,Iso-C14:0 CoA Isotetradecanoyl-CoA in the cytosol. 12-methyl-tridecanoyl-ACP[acyl-carrier-protein] transferase (EC 2.3.1.180), encoded by ERR2221347.contigs.RAST.CDS.2706. MetaNetX MNXR53364.
- acyl carrier protein + Isovaleryl-CoA ⇌ 3-methylbutanoyl-ACP,isovaleryl-ACP + CoA in the cytosol. 3-methylbutanoyl-CoA[acyl-carrier-protein] transferase (EC 2.3.1.180), encoded by ERR2221347.contigs.RAST.CDS.2706. MetaNetX MNXR53358.
- CoA + Palmitoyl-ACP (n-C16:0ACP) ⇌ acyl carrier protein + Palmitoyl-CoA (n-C16:0CoA) in the cytosol. hexadecanoyl-ACP[acyl-carrier-protein] transferase (EC 2.3.1.180), encoded by ERR2221347.contigs.RAST.CDS.2706. MetaNetX MNXR78083.
- CoA + Octadecanoyl-ACP (n-C18:0ACP) ⇌ acyl carrier protein + Stearoyl-CoA (n-C18:0CoA) in the cytosol. stearyl-ACP[acyl-carrier-protein] transferase (EC 2.3.1.180), encoded by ERR2221347.contigs.RAST.CDS.2706. MetaNetX MNXR53368.
- CoA + Myristoyl-ACP (n-C14:0ACP) ⇌ acyl carrier protein + Tetradecanoyl-CoA (n-C14:0CoA) in the cytosol. tetradecanoyl-ACP[acyl-carrier-protein] transferase (EC 2.3.1.180), encoded by ERR2221347.contigs.RAST.CDS.2706. MetaNetX MNXR53366.
- 1-tetradecanoyl-sn-glycerol 3-phosphate + Tetradecanoyl-CoA (n-C14:0CoA) → CoA + 1,2-ditetradecanoyl-sn-glycerol 3-phosphate in the cytosol. myristoyl-1-acylglycerol-3-phosphate O-acyltransferase (EC 2.3.1.51), encoded by ERR2221347.contigs.RAST.CDS.1351. MetaNetX MNXR94333.
- CTP + H+ + 1,2-ditetradecanoyl-sn-glycerol 3-phosphate → CDP-1,2-ditetradecanoylglycerol + Diphosphate in the cytosol. CDP-diacylglycerol synthetase (n-C14:0) (EC 2.7.7.41), encoded by ERR2221347.contigs.RAST.CDS.1465. MetaNetX MNXR82152.
- CDP-1,2-ditetradecanoylglycerol + Glycerol 3-phosphate → CMP + H+ + Phosphatidylglycerophosphate (ditetradecanoyl, n-C14:0) in the cytosol. Phosphatidylglycerol synthase (n-C14:0) (EC 2.7.8.5), encoded by ERR2221347.contigs.RAST.CDS.917 or ERR2221347.contigs.RAST.CDS.255. MetaNetX MNXR69693.
- 1-octadecanoyl-sn-glycerol 3-phosphate + Stearoyl-CoA (n-C18:0CoA) → CoA + 1,2-dioctadecanoyl-sn-glycerol 3-phosphate in the cytosol. stearoyl-1-acylglycerol-3-phosphate O-acyltransferase (EC 2.3.1.51), encoded by ERR2221347.contigs.RAST.CDS.1351. MetaNetX MNXR94334.
- CTP + H+ + 1,2-dioctadecanoyl-sn-glycerol 3-phosphate → CDP-1,2-dioctadecanoylglycerol + Diphosphate in the cytosol. CDP-diacylglycerol synthetase (n-C18:0) (EC 2.7.7.41), encoded by ERR2221347.contigs.RAST.CDS.1465. MetaNetX MNXR82154.
- CDP-1,2-dioctadecanoylglycerol + Glycerol 3-phosphate → CMP + H+ + Phosphatidylglycerophosphate (dioctadecanoyl, n-C18:0) in the cytosol. Phosphatidylglycerol synthase (n-C18:0) (EC 2.7.8.5), encoded by ERR2221347.contigs.RAST.CDS.255 or ERR2221347.contigs.RAST.CDS.917. MetaNetX MNXR69698.
- H2O + Phosphatidylglycerophosphate (dioctadecanoyl, n-C18:0) → Phosphatidylglycerol (dioctadecanoyl, n-C18:0) + phosphate in the cytosol. phosphatidylglycerol phosphate phosphatase (n-C18:0) (EC 3.1.3.27), no gene assigned. MetaNetX MNXR69686.
- 2 Phosphatidylglycerol (dioctadecanoyl, n-C18:0) ⇌ cardiolipin (tetraoctadecanoyl, n-C18:0) + Glycerol in the cytosol. stearoyl-cardiolipin synthase (EC 2.7.8.-), encoded by ERR2221347.contigs.RAST.CDS.1677 or ERR2221347.contigs.RAST.CDS.2478. MetaNetX MNXR80555.
- 2 Phosphatidylglycerol (ditetradecanoyl, n-C14:0) ⇌ cardiolipin (tetratetradecanoyl, n-C14:0) + Glycerol in the cytosol. myristoyl-cardiolipin synthase (EC 2.7.8.-), encoded by ERR2221347.contigs.RAST.CDS.1677 or ERR2221347.contigs.RAST.CDS.2478. MetaNetX MNXR94338.
- 2 Phosphatidylglycerol (dihexadecanoyl, n-C16:0) ⇌ cardiolipin (tetrahexadecanoyl, n-C16:0) + Glycerol in the cytosol. palmitoyl-cardiolipin synthase (EC 2.7.8.-), encoded by ERR2221347.contigs.RAST.CDS.1677 or ERR2221347.contigs.RAST.CDS.2478. MetaNetX MNXR80553.
- 2 Phosphatidylglycerol (12-methyl-tetradecanoyl, anteiso-C15) ⇌ cardiolipin (12-methyl-tetradecanoyl, anteiso-C15) + Glycerol in the cytosol. anteisopentadecanoyl-cardiolipin synthase (EC 2.7.8.-), encoded by ERR2221347.contigs.RAST.CDS.2478 or ERR2221347.contigs.RAST.CDS.1677. MetaNetX MNXR80560.
- 2 Phosphatidylglycerol (14-methyl-hexadecanoyl, anteiso-C17) ⇌ cardiolipin (14-methyl-hexadecanoyl, anteiso-C17) + Glycerol in the cytosol. anteisoheptadecanoyl-cardiolipin synthase (EC 2.7.8.-), encoded by ERR2221347.contigs.RAST.CDS.1677 or ERR2221347.contigs.RAST.CDS.2478. MetaNetX MNXR80557.
- 2 Phosphatidylglycerol (12-methyltridecanoyl, iso-C14) ⇌ cardiolipin (12-methyl-tridecanoyl, iso-C14) + Glycerol in the cytosol. isotetradecanoyl-cardiolipin synthase (EC 2.7.8.-), encoded by ERR2221347.contigs.RAST.CDS.1677 or ERR2221347.contigs.RAST.CDS.2478. MetaNetX MNXR80558.
- 2 Phosphatidylglycerol (13-methyltetradecanoyl, iso-C15) ⇌ cardiolipin (13-methyl-tetradecanoyl, iso-C15) + Glycerol in the cytosol. isopentadecanoyl-cardiolipin synthase (EC 2.7.8.-), encoded by ERR2221347.contigs.RAST.CDS.1677 or ERR2221347.contigs.RAST.CDS.2478. MetaNetX MNXR80559.
- 2 Phosphatidylglycerol (14-methylpentadecanoyl, iso-C16) ⇌ cardiolipin (14-methyl-pentadecanoyl, iso-C16) + Glycerol in the cytosol. isohexadecanoyl-cardiolipin synthase (EC 2.7.8.-), encoded by ERR2221347.contigs.RAST.CDS.2478 or ERR2221347.contigs.RAST.CDS.1677. MetaNetX MNXR80561.
- 2 Phosphatidylglycerol (15-methyl-hexadecanoyl, iso-C17) ⇌ cardiolipin (15-methyl-hexadecanoyl, iso-C17) + Glycerol in the cytosol. isoheptadecanoyl-cardiolipin synthase (EC 2.7.8.-), encoded by ERR2221347.contigs.RAST.CDS.2478 or ERR2221347.contigs.RAST.CDS.1677. MetaNetX MNXR80556.
- Glycerol + NAD+ → glycerone + H+ + NADH in the cytosol. Glycerol dehydrogenase (EC 1.1.1.6), encoded by ERR2221347.contigs.RAST.CDS.191 or ERR2221347.contigs.RAST.CDS.991 or ERR2221347.contigs.RAST.CDS.1868 or ERR2221347.contigs.RAST.CDS.792. MetaNetX MNXR69172.
- ATP + Glycerol → ADP + Glycerol 3-phosphate + H+ in the cytosol. Glycerol Kinase (EC 2.7.1.30), encoded by ERR2221347.contigs.RAST.CDS.457. Rhea 21647; KEGG R00847; MetaNetX MNXR100348.
- Dodecanoyl-ACP (n-C12:0ACP) + Glycerol 3-phosphate → 1-acyl-sn-glycerol 3-phosphate(2-) + acyl carrier protein in the cytosol. glycerol-3-phosphate acyltransferase (C12:0) (EC 2.3.1.15), encoded by ERR2221347.contigs.RAST.CDS.1996 and ERR2221347.contigs.RAST.CDS.1375. MetaNetX MNXR55513.
- 1-acyl-sn-glycerol 3-phosphate(2-) + Dodecanoyl-ACP (n-C12:0ACP) → acyl carrier protein + 1,2-didodecanoyl-sn-glycerol 3-phosphate in the cytosol. 1-tetradecanoyl-sn-glycerol 3-phosphate O-acyltransferase (n-C12:0) (EC 2.3.1.51), encoded by ERR2221347.contigs.RAST.CDS.1351. MetaNetX MNXR68311.
- CTP + H+ + 1,2-didodecanoyl-sn-glycerol 3-phosphate → CDP-1,2-didodecanoylglycerol + Diphosphate in the cytosol. CDP-diacylglycerol synthetase (n-C12:0) (EC 2.7.7.41), encoded by ERR2221347.contigs.RAST.CDS.1465. MetaNetX MNXR68647.
- CDP-1,2-didodecanoylglycerol + Glycerol 3-phosphate → CMP + H+ + Phosphatidylglycerophosphate (didodecanoyl, n-C12:0) in the cytosol. Phosphatidylglycerol synthase (n-C12:0) (EC 2.7.8.5), encoded by ERR2221347.contigs.RAST.CDS.255 or ERR2221347.contigs.RAST.CDS.917. MetaNetX MNXR69692.
- 1-acyl-sn-glycerol 3-phosphate(2-) + H2O → laurate + Glycerol 3-phosphate + H+ in the cytosol. Lysophospholipase L1 (2-acylglycerophosphotidate, n-C12:0) (EC 3.1.1.5), encoded by ERR2221347.contigs.RAST.CDS.625. MetaNetX MNXR3269.
- Glycerol 3-phosphate + Myristoyl-ACP (n-C14:0ACP) → 1-tetradecanoyl-sn-glycerol 3-phosphate + acyl carrier protein in the cytosol. glycerol-3-phosphate acyltransferase (C14:0) (EC 2.3.1.15), encoded by ERR2221347.contigs.RAST.CDS.1375 and ERR2221347.contigs.RAST.CDS.1996. MetaNetX MNXR69065.
- 1-tetradecanoyl-sn-glycerol 3-phosphate + Myristoyl-ACP (n-C14:0ACP) → acyl carrier protein + 1,2-ditetradecanoyl-sn-glycerol 3-phosphate in the cytosol. 1-tetradecanoyl-sn-glycerol 3-phosphate O-acyltransferase (n-C14:0) (EC 2.3.1.51), encoded by ERR2221347.contigs.RAST.CDS.1351. MetaNetX MNXR81582.
- 1-tetradecanoyl-sn-glycerol 3-phosphate + H2O → Glycerol 3-phosphate + H+ + tetradecanoate (n-C14:0) in the cytosol. Lysophospholipase L1 (2-acylglycerophosphotidate, n-C14:0) (EC 3.1.1.5), encoded by ERR2221347.contigs.RAST.CDS.625. MetaNetX MNXR3270.
- Glycerol 3-phosphate + cis-tetradec-7-enoyl-[acyl-carrier protein] (n-C14:1) → 1-tetradec-7-enoyl-sn-glycerol 3-phosphate + acyl carrier protein in the cytosol. glycerol-3-phosphate acyltransferase (C14:1) (EC 2.3.1.15), encoded by ERR2221347.contigs.RAST.CDS.1996 and ERR2221347.contigs.RAST.CDS.1375. MetaNetX MNXR69066.
- 1-tetradec-7-enoyl-sn-glycerol 3-phosphate + cis-tetradec-7-enoyl-[acyl-carrier protein] (n-C14:1) → acyl carrier protein + 1,2-ditetradec-7-enoyl-sn-glycerol 3-phosphate in the cytosol. 1-tetradec-7-enoyl-sn-glycerol 3-phosphate O-acyltransferase (n-C14:1) (EC 2.3.1.51), encoded by ERR2221347.contigs.RAST.CDS.1351. MetaNetX MNXR68313.
- CTP + H+ + 1,2-ditetradec-7-enoyl-sn-glycerol 3-phosphate → CDP-1,2-ditetradec-7-enoylglycerol + Diphosphate in the cytosol. CDP-diacylglycerol synthetase (n-C14:1) (EC 2.7.7.41), encoded by ERR2221347.contigs.RAST.CDS.1465. MetaNetX MNXR68649.
- CDP-1,2-ditetradec-7-enoylglycerol + Glycerol 3-phosphate → CMP + H+ + Phosphatidylglycerophosphate (ditetradec-7-enoyl, n-C14:1) in the cytosol. Phosphatidylglycerol synthase (n-C14:1) (EC 2.7.8.5), encoded by ERR2221347.contigs.RAST.CDS.917 or ERR2221347.contigs.RAST.CDS.255. MetaNetX MNXR69694.
- 1-tetradec-7-enoyl-sn-glycerol 3-phosphate + H2O → Glycerol 3-phosphate + H+ + tetradecenoate (n-C14:1) in the cytosol. Lysophospholipase L1 (2-acylglycerophosphotidate, n-C14:1) (EC 3.1.1.5), encoded by ERR2221347.contigs.RAST.CDS.625. MetaNetX MNXR69333.
- Glycerol 3-phosphate + Palmitoyl-ACP (n-C16:0ACP) → 1-hexadecanoyl-sn-glycerol 3-phosphate + acyl carrier protein in the cytosol. glycerol-3-phosphate acyltransferase (C16:0) (EC 2.3.1.15), encoded by ERR2221347.contigs.RAST.CDS.1996 and ERR2221347.contigs.RAST.CDS.1375. MetaNetX MNXR69067.
- 1-hexadecanoyl-sn-glycerol 3-phosphate + Palmitoyl-CoA (n-C16:0CoA) → CoA + 1,2-dihexadecanoyl-sn-glycerol 3-phosphate in the cytosol. palmitoyl-1-acylglycerol-3-phosphate O-acyltransferase (EC 2.3.1.51), encoded by ERR2221347.contigs.RAST.CDS.1351. MetaNetX MNXR94332.
- CTP + H+ + 1,2-dihexadecanoyl-sn-glycerol 3-phosphate → CDP-1,2-dihexadecanoylglycerol + Diphosphate in the cytosol. CDP-diacylglycerol synthetase (n-C16:0) (EC 2.7.7.41), encoded by ERR2221347.contigs.RAST.CDS.1465. MetaNetX MNXR82153.
- CDP-1,2-dihexadecanoylglycerol + Glycerol 3-phosphate → CMP + H+ + Phosphatidylglycerophosphate (dihexadecanoyl, n-C16:0) in the cytosol. Phosphatidylglycerol synthase (n-C16:0) (EC 2.7.8.5), encoded by ERR2221347.contigs.RAST.CDS.917 or ERR2221347.contigs.RAST.CDS.255. MetaNetX MNXR69695.
- 1-hexadecanoyl-sn-glycerol 3-phosphate + Palmitoyl-ACP (n-C16:0ACP) → acyl carrier protein + 1,2-dihexadecanoyl-sn-glycerol 3-phosphate in the cytosol. 1-hexadecanoyl-sn-glycerol 3-phosphate O-acyltransferase (n-C16:0) (EC 2.3.1.51), encoded by ERR2221347.contigs.RAST.CDS.1351. MetaNetX MNXR81583.
- 1-hexadecanoyl-sn-glycerol 3-phosphate + H2O → Glycerol 3-phosphate + H+ + Hexadecanoate (n-C16:0) in the cytosol. Lysophospholipase L1 (2-acylglycerophosphotidate, n-C16:0) (EC 3.1.1.5), encoded by ERR2221347.contigs.RAST.CDS.625. MetaNetX MNXR69334.
- Glycerol 3-phosphate + cis-hexadec-9-enoyl-[acyl-carrier protein] (n-C16:1) → 1-hexadec-9-enoyl-sn-glycerol 3-phosphate + acyl carrier protein in the cytosol. glycerol-3-phosphate acyltransferase (C16:1) (EC 2.3.1.15), encoded by ERR2221347.contigs.RAST.CDS.1375 and ERR2221347.contigs.RAST.CDS.1996. MetaNetX MNXR82925.
- 1-hexadec-9-enoyl-sn-glycerol 3-phosphate + cis-hexadec-9-enoyl-[acyl-carrier protein] (n-C16:1) → acyl carrier protein + 1,2-dihexadec-9-enoyl-sn-glycerol 3-phosphate in the cytosol. 1-hexadec-7-enoyl-sn-glycerol 3-phosphate O-acyltransferase (n-C16:1) (EC 2.3.1.51), encoded by ERR2221347.contigs.RAST.CDS.1351. MetaNetX MNXR81585.
- CTP + H+ + 1,2-dihexadec-9-enoyl-sn-glycerol 3-phosphate → CDP-1,2-dihexadec-9-enoylglycerol + Diphosphate in the cytosol. CDP-diacylglycerol synthetase (n-C16:1) (EC 2.7.7.41), encoded by ERR2221347.contigs.RAST.CDS.1465. MetaNetX MNXR68652.
- CDP-1,2-dihexadec-9-enoylglycerol + Glycerol 3-phosphate → CMP + H+ + Phosphatidylglycerophosphate (dihexadec-9-enoyl, n-C16:1) in the cytosol. Phosphatidylglycerol synthase (n-C16:1) (EC 2.7.8.5), encoded by ERR2221347.contigs.RAST.CDS.917 or ERR2221347.contigs.RAST.CDS.255. MetaNetX MNXR69697.
- 1-hexadec-9-enoyl-sn-glycerol 3-phosphate + H2O → Glycerol 3-phosphate + H+ + Hexadecenoate (n-C16:1) in the cytosol. Lysophospholipase L1 (2-acylglycerophosphotidate, n-C16:1) (EC 3.1.1.5), encoded by ERR2221347.contigs.RAST.CDS.625. MetaNetX MNXR80380.
- Glycerol 3-phosphate + Octadecanoyl-ACP (n-C18:0ACP) → 1-octadecanoyl-sn-glycerol 3-phosphate + acyl carrier protein in the cytosol. glycerol-3-phosphate acyltransferase (C18:0) (EC 2.3.1.15), encoded by ERR2221347.contigs.RAST.CDS.1375 and ERR2221347.contigs.RAST.CDS.1996. MetaNetX MNXR82926.
- 1-octadecanoyl-sn-glycerol 3-phosphate + Octadecanoyl-ACP (n-C18:0ACP) → acyl carrier protein + 1,2-dioctadecanoyl-sn-glycerol 3-phosphate in the cytosol. 1-octadecanoyl-sn-glycerol 3-phosphate O-acyltransferase (n-C18:0) (EC 2.3.1.51), encoded by ERR2221347.contigs.RAST.CDS.1351. MetaNetX MNXR81586.
- 1-octadecanoyl-sn-glycerol 3-phosphate + H2O → Glycerol 3-phosphate + H+ + octadecanoate (n-C18:0) in the cytosol. Lysophospholipase L1 (2-acylglycerophosphotidate, n-C18:0) (EC 3.1.1.5), encoded by ERR2221347.contigs.RAST.CDS.625. MetaNetX MNXR69336.
- Glycerol 3-phosphate + cis-octadec-11-enoyl-[acyl-carrier protein] (n-C18:1) → 1-octadec-11-enoyl-sn-glycerol 3-phosphate + acyl carrier protein in the cytosol. glycerol-3-phosphate acyltransferase (C18:1) (EC 2.3.1.15), encoded by ERR2221347.contigs.RAST.CDS.1375 and ERR2221347.contigs.RAST.CDS.1996. MetaNetX MNXR82928.
- 1-octadec-11-enoyl-sn-glycerol 3-phosphate + cis-octadec-11-enoyl-[acyl-carrier protein] (n-C18:1) → acyl carrier protein + 1,2-dioctadec-11-enoyl-sn-glycerol 3-phosphate in the cytosol. 1-octadec-7-enoyl-sn-glycerol 3-phosphate O-acyltransferase (n-C18:1) (EC 2.3.1.51), encoded by ERR2221347.contigs.RAST.CDS.1351. MetaNetX MNXR81588.
- CTP + H+ + 1,2-dioctadec-11-enoyl-sn-glycerol 3-phosphate → CDP-1,2-dioctadec-11-enoylglycerol + Diphosphate in the cytosol. CDP-diacylglycerol synthetase (n-C18:1) (EC 2.7.7.41), encoded by ERR2221347.contigs.RAST.CDS.1465. MetaNetX MNXR68654.
- CDP-1,2-dioctadec-11-enoylglycerol + Glycerol 3-phosphate → CMP + H+ + Phosphatidylglycerophosphate (dioctadec-11-enoyl, n-C18:1) in the cytosol. Phosphatidylglycerol synthase (n-C18:1) (EC 2.7.8.5), encoded by ERR2221347.contigs.RAST.CDS.255 or ERR2221347.contigs.RAST.CDS.917. MetaNetX MNXR69699.
- 1-octadec-11-enoyl-sn-glycerol 3-phosphate + H2O → Glycerol 3-phosphate + H+ + octadecenoate (n-C18:1) in the cytosol. Lysophospholipase L1 (2-acylglycerophosphotidate, n-C18:1) (EC 3.1.1.5), encoded by ERR2221347.contigs.RAST.CDS.625. MetaNetX MNXR69337.
- fa4coa,Anteiso-C15:0 CoA Anteisopentadecanoyl-CoA + Glycerol 3-phosphate + H+ → 1-anteisopentadecanoyl-sn-glycerol 3-phosphate (12-methyl-tetradecanoyl, anteiso-C15) + CoA in the cytosol. anteisopentadecanoyl-glycerol-3-phosphate O-acyltransferase (EC 2.3.1.15), encoded by ERR2221347.contigs.RAST.CDS.1996 and ERR2221347.contigs.RAST.CDS.1375. MetaNetX MNXR28666.
- 1-anteisopentadecanoyl-sn-glycerol 3-phosphate (12-methyl-tetradecanoyl, anteiso-C15) + fa4coa,Anteiso-C15:0 CoA Anteisopentadecanoyl-CoA → CoA + H+ + 1,2-dianteisopentadecanoyl-sn-glycerol 3-phosphate (12-methyl-tetradecanoyl, anteiso-C15) in the cytosol. anteisopentadecanoyl-1-acylglycerol-3-phosphate O-acyltransferase (EC 2.3.1.51), encoded by ERR2221347.contigs.RAST.CDS.1351. MetaNetX MNXR28675.
- CTP + H+ + 1,2-dianteisopentadecanoyl-sn-glycerol 3-phosphate (12-methyl-tetradecanoyl, anteiso-C15) → CDP-1,2-dianteisopentadecanoylglycerol (12-methyl-tetradecanoyl, anteiso-C15) + Diphosphate in the cytosol. anteisopentadecanoyl-phosphatidate cytidylyltransferase (EC 2.7.7.41), encoded by ERR2221347.contigs.RAST.CDS.1465. MetaNetX MNXR80505.
- CDP-1,2-dianteisopentadecanoylglycerol (12-methyl-tetradecanoyl, anteiso-C15) + Glycerol 3-phosphate → CMP + H+ + Phosphatidylglycerophosphate (12-methyl-tetradecanoyl, anteiso-C15) in the cytosol. anteisopentadecanoyl-CDPdiacylglycerolsn-glycerol-3-phosphate 3-phosphatidyltransferase (EC 2.7.8.5), encoded by ERR2221347.contigs.RAST.CDS.917 or ERR2221347.contigs.RAST.CDS.255. MetaNetX MNXR28720.
- fa12coa,Anteiso-C17:0 CoA Anteisoheptadecanoyl-CoA + Glycerol 3-phosphate → 1-anteisoheptadecanoyl-sn-glycerol 3-phosphate (14-methyl-hexadecanoyl, anteiso-C17) + CoA in the cytosol. anteisoheptadecanoyl-glycerol-3-phosphate O-acyltransferase (EC 2.3.1.15), encoded by ERR2221347.contigs.RAST.CDS.1375 and ERR2221347.contigs.RAST.CDS.1996. MetaNetX MNXR28663.
- 1-anteisoheptadecanoyl-sn-glycerol 3-phosphate (14-methyl-hexadecanoyl, anteiso-C17) + fa12coa,Anteiso-C17:0 CoA Anteisoheptadecanoyl-CoA → CoA + 1,2-dianteisoheptadecanoyl-sn-glycerol 3-phosphate (14-methyl-hexadecanoyl, anteiso-C17) in the cytosol. anteisoheptadecanoyl-1-acylglycerol-3-phosphate O-acyltransferase (EC 2.3.1.51), encoded by ERR2221347.contigs.RAST.CDS.1351. MetaNetX MNXR28671.
- CTP + H+ + 1,2-dianteisoheptadecanoyl-sn-glycerol 3-phosphate (14-methyl-hexadecanoyl, anteiso-C17) → CDP-1,2-dianteisoheptadecanoylglycerol (14-methyl-hexadecanoyl, anteiso-C17) + Diphosphate in the cytosol. anteisoheptadecanoyl-phosphatidate cytidylyltransferase (EC 2.7.7.41), encoded by ERR2221347.contigs.RAST.CDS.1465. MetaNetX MNXR80502.
- CDP-1,2-dianteisoheptadecanoylglycerol (14-methyl-hexadecanoyl, anteiso-C17) + Glycerol 3-phosphate → CMP + H+ + Phosphatidylglycerophosphate (14-methyl-hexadecanoyl, anteiso-C17) in the cytosol. anteisoheptadecanoyl-CDPdiacylglycerolsn-glycerol-3-phosphate 3-phosphatidyltransferase (EC 2.7.8.5), encoded by ERR2221347.contigs.RAST.CDS.255 or ERR2221347.contigs.RAST.CDS.917. MetaNetX MNXR28717.
- H2O + Phosphatidylglycerophosphate (14-methyl-hexadecanoyl, anteiso-C17) → Phosphatidylglycerol (14-methyl-hexadecanoyl, anteiso-C17) + phosphate in the cytosol. anteisoheptadecanoyl-Phosphatidylglycerophosphate phosphohydrolase (EC 3.1.3.27), no gene assigned. MetaNetX MNXR28723.
- CDP-1,2-dianteisoheptadecanoylglycerol (14-methyl-hexadecanoyl, anteiso-C17) + L-serine → CMP + H+ + Phosphatidylserine (14-methyl-hexadecanoyl, anteiso-C17) in the cytosol. anteisoheptadecanoyl-CDPdiacylglycerol-serine O-phosphatidyltransferase (EC 2.7.8.8), no gene assigned. MetaNetX MNXR28684.
- H+ + Phosphatidylserine (14-methyl-hexadecanoyl, anteiso-C17) → CO2 + Phosphatidylethanolamine (14-methyl-hexadecanoyl, anteiso-C17) in the cytosol. anteisoheptadecanoyl-phosphatidylserine decarboxylase (EC 4.1.1.65), no gene assigned. MetaNetX MNXR28690.
- Glycerol 3-phosphate + H+ + fa1coa,Iso-C14:0 CoA Isotetradecanoyl-CoA → 1-isotetradecanoyl-sn-glycerol 3-phosphate (12-methyl-tridecanoyl, iso-C14) + CoA in the cytosol. isotetradecanoyl-glycerol-3-phosphate O-acyltransferase (EC 2.3.1.15), encoded by ERR2221347.contigs.RAST.CDS.1996 and ERR2221347.contigs.RAST.CDS.1375. MetaNetX MNXR28664.
- 1-isotetradecanoyl-sn-glycerol 3-phosphate (12-methyl-tridecanoyl, iso-C14) + fa1coa,Iso-C14:0 CoA Isotetradecanoyl-CoA → CoA + H+ + 1,2-diisotetradecanoyl-sn-glycerol 3-phosphate (12-methyl-tridecanoyl, iso-C14) in the cytosol. isotetradecanoyl-1-acylglycerol-3-phosphate O-acyltransferase (EC 2.3.1.51), encoded by ERR2221347.contigs.RAST.CDS.1351. MetaNetX MNXR28673.

Subsystem: Glycerophospholipid metabolism